# Inositol phosphate metabolism - Corynebacterium hesseae
KEGG pathway ches00562
Organism: Corynebacterium hesseae (Prokaryotes > Bacteria > Actinomycetota > Corynebacterium)
Genes are placed on KEGG's reference pathway by orthology. The organism may not use every step.
Only part of this genome's gene assignments is listed here.
Class: Metabolism > Carbohydrate metabolism

Reactions
  3-Oxopropanoate => Acetyl-CoA. 3-Oxopropanoate + CoA + NAD+ <=> Acetyl-CoA + CO2 + NADH + H+ (R00705, EC 1.2.1.18, 1.2.1.27). Catalysed by malonate-semialdehyde dehydrogenase (acetylating) / methylmalonate-semialdehyde dehydrogenase: R3O64_04545.
  3-Oxopropanoate => Acetyl-CoA. 3-Oxopropanoate + CoA + NADP+ <=> Acetyl-CoA + CO2 + NADPH + H+ (R00706, EC 1.2.1.18). Catalysed by malonate-semialdehyde dehydrogenase (acetylating) / methylmalonate-semialdehyde dehydrogenase: R3O64_04545.
  Glycerone phosphate => D-Glyceraldehyde 3-phosphate. D-Glyceraldehyde 3-phosphate <=> Glycerone phosphate (R01015, EC 5.3.1.1). Catalysed by triosephosphate isomerase (TIM): tpiA (R3O64_06255).
  1D-myo-Inositol 3-phosphate => 1-Phosphatidyl-1D-myo-inositol 3-phosphate. 1D-myo-Inositol 3-phosphate + CDP-diacylglycerol <=> 1-Phosphatidyl-1D-myo-inositol 3-phosphate + CMP (R13328, EC 2.7.8.-). Catalysed by phosphatidylinositol phosphate synthase: R3O64_07430.
